One subsystem of AGORA2 Helicobacter fennelliae MRY12 0050, a genome-scale metabolic model of Helicobacter fennelliae MRY12 0050, version 2.01: 9 reactions and 7 genes.
Reactions are grouped by the subsystem they have in other AGORA2 strains.

- ADP [cytoplasm] + 4 H+ [periplasm] + phosphate [cytoplasm] => ATP [cytoplasm] + H2O [cytoplasm] + 3 H+ [cytoplasm]. ATP synthase (four protons for one ATP), periplasmatic, no gene assigned.
- 2 H+ [cytoplasm] + 0.5 O2 [cytoplasm] + Ubiquinol-8 [cytoplasm] => H2O [cytoplasm] + 2 H+ [periplasm] + Ubiquinone-8 [cytoplasm]. cytochrome oxidase bd (ubiquinol-8: 2 protons), periplasmatic, no gene assigned.
- Hydrogen [cytoplasm] + 2 H+ [cytoplasm] + Ubiquinone-8 [cytoplasm] => 2 H+ [periplasm] + Ubiquinol-8 [cytoplasm]. hydrogenase (ubiquinone-8: 2 protons), periplasmatic, no gene assigned.
- H+ + NADH + Ubiquinone-8 => NAD+ + Ubiquinol-8 in the cytoplasm. NADH dehydrogenase (ubiquinone-8 ) (EC 1.6.5.3), encoded by HFN_RS09875 or HFN_RS08965.
- 2-Demethylmenaquinone 8 + H+ + NADH => 2-Demethylmenaquinol 8 + NAD+ in the cytoplasm. NADH dehydrogenase (demethylmenaquinone-8 & 0 protons) (EC 1.6.5.3), encoded by HFN_RS09875 or HFN_RS08965.
- 2 Ferrocytochrome C + 2 H+ + 0.5 O2 => 2 Ferricytochrome c + H2O in the cytoplasm. cytochrome-c oxidase (2 protons) (EC 1.9.3.1), encoded by HFN_RS07030 or HFN_RS07035 or HFN_RS07040 or HFN_RS07045.
- 6 Ferricytochrome c + 2 H2O + Ammonium <=> 6 Ferrocytochrome C + 8 H+ + Nitrite in the cytoplasm. Cytochrome c nitrite reductase (EC 1.7.2.2), encoded by HFN_RS08570.
- 2 H+ [cytoplasm] + Menaquinol 8 [cytoplasm] + 0.5 O2 [cytoplasm] => H2O [cytoplasm] + 2 H+ [periplasm] + Menaquinone 8 [cytoplasm]. cytochrome oxidase bd (menaquinol-8: 2 protons), periplasmatic, no gene assigned.
- H+ + Menaquinone 8 + NADH => Menaquinol 8 + NAD+ in the cytoplasm. NADH dehydrogenase (menaquinone-8 & 0 protons) (EC 1.6.5.3), encoded by HFN_RS08965 or HFN_RS09875.

Genes: HFN_RS07030, HFN_RS07035, HFN_RS07040, HFN_RS07045, HFN_RS08965, HFN_RS09875, HFN_RS08570

Subsystem: Respiration